# Protein homeostasis > ubiquitin-proteasome system > ubiquitin-fold protein conjugation > ubiquitin conjugation (ubiquitylation) > ubiquitin-ligase E3 activities > RBR-type E3 ligase activities

Organism: Zoysia japonica ssp. nagirizaki
Source: MapMan bin assignment (PLAZA 5.0)

Protein homeostasis > ubiquitin-proteasome system > ubiquitin-fold protein conjugation > ubiquitin conjugation (ubiquitylation) > ubiquitin-ligase E3 activities > RBR-type E3 ligase activities > E3 ubiquitin ligase (RBR-Ariadne) (7):
- Zjn_sc00078.1.g02110.1.sm.mkhc
- Zjn_sc00015.1.g07000.1.sm.mkhc
- Zjn_sc00019.1.g02240.1.am.mk
- Zjn_sc00002.1.g09630.1.sm.mkhc
- Zjn_sc00065.1.g02140.1.sm.mkhc
- Zjn_sc00004.1.g03000.1.am.mkhc
- Zjn_sc00056.1.g01090.1.sm.mkhc

Protein homeostasis > ubiquitin-proteasome system > ubiquitin-fold protein conjugation > ubiquitin conjugation (ubiquitylation) > ubiquitin-ligase E3 activities > RBR-type E3 ligase activities > plant-specific E3 ubiquitin ligase (RSL/RFA) (4):
Zjn_sc00006.1.g05760.1.sm.mk, Zjn_sc00015.1.g02510.1.am.mk, Zjn_sc00018.1.g04760.1.am.mk, Zjn_sc00018.1.g07310.1.am.mk

Identifier: 19.2.2.1.4.4
Parent bin: Protein homeostasis > ubiquitin-proteasome system > ubiquitin-fold protein conjugation > ubiquitin conjugation (ubiquitylation) > ubiquitin-ligase E3 activities
Child terms with annotated genes: Protein homeostasis > ubiquitin-proteasome system > ubiquitin-fold protein conjugation > ubiquitin conjugation (ubiquitylation) > ubiquitin-ligase E3 activities > RBR-type E3 ligase activities > E3 ubiquitin ligase (RBR-Ariadne) (7); Protein homeostasis > ubiquitin-proteasome system > ubiquitin-fold protein conjugation > ubiquitin conjugation (ubiquitylation) > ubiquitin-ligase E3 activities > RBR-type E3 ligase activities > plant-specific E3 ubiquitin ligase (RSL/RFA) (4)
